# Photosynthesis > photophosphorylation > photosystem II > PS-II complex > oxygen-evolving center (OEC) extrinsic components > component OEC33/PsbO

Organism: Miscanthus sinensis
Source: MapMan bin assignment (PLAZA 5.0)

Genes assigned to this bin (2):
- Misin18G241600
- Misin19G250300

Identifier: 1.1.1.2.2.1
Parent bin: Photosynthesis > photophosphorylation > photosystem II > PS-II complex > oxygen-evolving center (OEC) extrinsic components
